# Protein biosynthesis > organelle machinery > mitochondrial ribosome biogenesis > small ribosomal subunit proteome

Organism: Marchantia polymorpha
Source: MapMan bin assignment (MapMan store resource 538)

Protein biosynthesis > organelle machinery > mitochondrial ribosome biogenesis > small ribosomal subunit proteome > component uS2m (3):
yp_009479736.1, mapoly0051s0114, mapoly0094s0061

Protein biosynthesis > organelle machinery > mitochondrial ribosome biogenesis > small ribosomal subunit proteome > component uS11m (1):
- yp_009479701.1

Protein biosynthesis > organelle machinery > mitochondrial ribosome biogenesis > small ribosomal subunit proteome > component uS12m (1):
- yp_009479681.1

Protein biosynthesis > organelle machinery > mitochondrial ribosome biogenesis > small ribosomal subunit proteome > component uS13c or uS13m (3):
mapoly0055s0103 yp_009479700.1 mapoly0055s0102

Protein biosynthesis > organelle machinery > mitochondrial ribosome biogenesis > small ribosomal subunit proteome > component uS14m (1):
- yp_009479697.1

Protein biosynthesis > organelle machinery > mitochondrial ribosome biogenesis > small ribosomal subunit proteome > component uS15m (1):
mapoly0065s0028

Protein biosynthesis > organelle machinery > mitochondrial ribosome biogenesis > small ribosomal subunit proteome > component bS16m (2):
mapoly0011s0195 mapoly0087s0037

Protein biosynthesis > organelle machinery > mitochondrial ribosome biogenesis > small ribosomal subunit proteome > component uS17m (1):
mapoly0128s0026

Protein biosynthesis > organelle machinery > mitochondrial ribosome biogenesis > small ribosomal subunit proteome > component bS18m (1):
mapoly0046s0093

Protein biosynthesis > organelle machinery > mitochondrial ribosome biogenesis > small ribosomal subunit proteome > component uS19m (3):
- mapoly0010s0113
- mapoly0157s0025
- yp_009479693.1

Protein biosynthesis > organelle machinery > mitochondrial ribosome biogenesis > small ribosomal subunit proteome > component bS21m or bS21c (1):
mapoly0019s0147

Protein biosynthesis > organelle machinery > mitochondrial ribosome biogenesis > small ribosomal subunit proteome > component mS22 (1):
mapoly0031s0174

Protein biosynthesis > organelle machinery > mitochondrial ribosome biogenesis > small ribosomal subunit proteome > component mS23 (1):
mapoly0001s0053

Protein biosynthesis > organelle machinery > mitochondrial ribosome biogenesis > small ribosomal subunit proteome > component mS29 (1):
- mapoly0019s0020

Protein biosynthesis > organelle machinery > mitochondrial ribosome biogenesis > small ribosomal subunit proteome > component mS33 (1):
mapoly0090s0044

Protein biosynthesis > organelle machinery > mitochondrial ribosome biogenesis > small ribosomal subunit proteome > component mS34 (1):
mapoly0002s0283

Protein biosynthesis > organelle machinery > mitochondrial ribosome biogenesis > small ribosomal subunit proteome > component mS35 (1):
mapoly0002s0206

Protein biosynthesis > organelle machinery > mitochondrial ribosome biogenesis > small ribosomal subunit proteome > component uS4m (1):
yp_009479733.1

Protein biosynthesis > organelle machinery > mitochondrial ribosome biogenesis > small ribosomal subunit proteome > component mS82 (1):
mapoly0012s0096

Protein biosynthesis > organelle machinery > mitochondrial ribosome biogenesis > small ribosomal subunit proteome > component mS83 (1):
mapoly0002s0143

Protein biosynthesis > organelle machinery > mitochondrial ribosome biogenesis > small ribosomal subunit proteome > component mS84 (1):
mapoly0043s0004

Protein biosynthesis > organelle machinery > mitochondrial ribosome biogenesis > small ribosomal subunit proteome > component mS86 (1):
mapoly0032s0020

Protein biosynthesis > organelle machinery > mitochondrial ribosome biogenesis > small ribosomal subunit proteome > component mS87 (1):
mapoly0164s0021

Protein biosynthesis > organelle machinery > mitochondrial ribosome biogenesis > small ribosomal subunit proteome > component uS5m (1):
- mapoly0098s0036

Protein biosynthesis > organelle machinery > mitochondrial ribosome biogenesis > small ribosomal subunit proteome > component uS6m (1):
mapoly0179s0002

Protein biosynthesis > organelle machinery > mitochondrial ribosome biogenesis > small ribosomal subunit proteome > component uS7m (1):
- yp_009479682.1

Protein biosynthesis > organelle machinery > mitochondrial ribosome biogenesis > small ribosomal subunit proteome > component uS9m (1):
mapoly0187s0001

Protein biosynthesis > organelle machinery > mitochondrial ribosome biogenesis > small ribosomal subunit proteome > component uS10m (1):
- yp_009479691.1

Identifier: 17.6.1.3
Parent bin: Protein biosynthesis > organelle machinery > mitochondrial ribosome biogenesis
Child terms with annotated genes: Protein biosynthesis > organelle machinery > mitochondrial ribosome biogenesis > small ribosomal subunit proteome > component uS2m (3); Protein biosynthesis > organelle machinery > mitochondrial ribosome biogenesis > small ribosomal subunit proteome > component uS11m (1); Protein biosynthesis > organelle machinery > mitochondrial ribosome biogenesis > small ribosomal subunit proteome > component uS12m (1); Protein biosynthesis > organelle machinery > mitochondrial ribosome biogenesis > small ribosomal subunit proteome > component uS13c or uS13m (3); Protein biosynthesis > organelle machinery > mitochondrial ribosome biogenesis > small ribosomal subunit proteome > component uS14m (1); Protein biosynthesis > organelle machinery > mitochondrial ribosome biogenesis > small ribosomal subunit proteome > component uS15m (1); Protein biosynthesis > organelle machinery > mitochondrial ribosome biogenesis > small ribosomal subunit proteome > component bS16m (2); Protein biosynthesis > organelle machinery > mitochondrial ribosome biogenesis > small ribosomal subunit proteome > component uS17m (1); Protein biosynthesis > organelle machinery > mitochondrial ribosome biogenesis > small ribosomal subunit proteome > component bS18m (1); Protein biosynthesis > organelle machinery > mitochondrial ribosome biogenesis > small ribosomal subunit proteome > component uS19m (3); Protein biosynthesis > organelle machinery > mitochondrial ribosome biogenesis > small ribosomal subunit proteome > component bS21m or bS21c (1); Protein biosynthesis > organelle machinery > mitochondrial ribosome biogenesis > small ribosomal subunit proteome > component mS22 (1); Protein biosynthesis > organelle machinery > mitochondrial ribosome biogenesis > small ribosomal subunit proteome > component mS23 (1); Protein biosynthesis > organelle machinery > mitochondrial ribosome biogenesis > small ribosomal subunit proteome > component mS29 (1); Protein biosynthesis > organelle machinery > mitochondrial ribosome biogenesis > small ribosomal subunit proteome > component mS33 (1); Protein biosynthesis > organelle machinery > mitochondrial ribosome biogenesis > small ribosomal subunit proteome > component mS34 (1); Protein biosynthesis > organelle machinery > mitochondrial ribosome biogenesis > small ribosomal subunit proteome > component mS35 (1); Protein biosynthesis > organelle machinery > mitochondrial ribosome biogenesis > small ribosomal subunit proteome > component uS4m (1); Protein biosynthesis > organelle machinery > mitochondrial ribosome biogenesis > small ribosomal subunit proteome > component mS82 (1); Protein biosynthesis > organelle machinery > mitochondrial ribosome biogenesis > small ribosomal subunit proteome > component mS83 (1); Protein biosynthesis > organelle machinery > mitochondrial ribosome biogenesis > small ribosomal subunit proteome > component mS84 (1); Protein biosynthesis > organelle machinery > mitochondrial ribosome biogenesis > small ribosomal subunit proteome > component mS86 (1); Protein biosynthesis > organelle machinery > mitochondrial ribosome biogenesis > small ribosomal subunit proteome > component mS87 (1); Protein biosynthesis > organelle machinery > mitochondrial ribosome biogenesis > small ribosomal subunit proteome > component uS5m (1); Protein biosynthesis > organelle machinery > mitochondrial ribosome biogenesis > small ribosomal subunit proteome > component uS6m (1); Protein biosynthesis > organelle machinery > mitochondrial ribosome biogenesis > small ribosomal subunit proteome > component uS7m (1); Protein biosynthesis > organelle machinery > mitochondrial ribosome biogenesis > small ribosomal subunit proteome > component uS9m (1); Protein biosynthesis > organelle machinery > mitochondrial ribosome biogenesis > small ribosomal subunit proteome > component uS10m (1)
